Hexose metabolism in Fundicoccus ignavus

Class: Carbohydrate metabolism. Proteins placed by automatic annotation (unreviewed entries).

Member: aldose 1-epimerase (EC 5.1.3.3). Genes: GIY09_08035 (A0A6I2GGJ3)
  alpha-D-glucose = beta-D-glucose [RHEA:10264]
